Amino acid metabolism > biosynthesis > shikimate family > phenylalanine and tyrosine > arogenate dehydrogenase (ADH)
Musa acuminata, MapMan bin assignment (PLAZA 5.0)

Identifier: 4.1.5.2.3
Parent bin: Amino acid metabolism > biosynthesis > shikimate family > phenylalanine and tyrosine

Genes assigned to this bin (4):
Ma05_g25840, Ma06_g04540, Ma06_g37060, Ma06_g37070
